Organism: Beauveria bassiana ARSEF 2860. Proteins placed by automatic annotation (unreviewed entries).

Other members. Genes: BBA_02875 (J4KPS8), BBA_06391 (J4UKN9), BBA_08594 (J4VVM1)

Pathway: protein sumoylation (protein modification) in Beauveria bassiana ARSEF 2860.
